Teichoic acid biosynthesis in Robertmurraya kyonggiensis

Class: Cell wall biogenesis. Proteins placed by automatic annotation (unreviewed entries).

Member: N-acetylglucosaminyldiphosphoundecaprenol N-acetyl-beta-D-mannosaminyltransferase (EC 2.4.1.187). Genes: FA727_13175 (A0A4U1D476)
  UDP-N-acetyl-alpha-D-mannosamine + N-acetyl-alpha-D-glucosaminyl-di-trans,octa-cis-undecaprenyl diphosphate = N-acetyl-beta-D-mannosaminyl-(1->4)-N-acetyl-alpha-D-glucosaminyl di-trans,octa-cis-undecaprenyl diphosphate + UDP + H(+) [RHEA:16053]
